MapMan bin: Vesicle trafficking > endocytic trafficking > Retromer-mediated protein recycling > Retromer complex
Species: Sequoiadendron giganteum
Database: MapMan bin assignment (PLAZA 5.0)
Identifier: 22.4.2.1
Parent bin: Vesicle trafficking > endocytic trafficking > Retromer-mediated protein recycling
Child terms with annotated genes: Vesicle trafficking > endocytic trafficking > Retromer-mediated protein recycling > Retromer complex > component VPS29 (1); Vesicle trafficking > endocytic trafficking > Retromer-mediated protein recycling > Retromer complex > component VPS26 (1)

Vesicle trafficking > endocytic trafficking > Retromer-mediated protein recycling > Retromer complex > component VPS29 (1):
SEGI_34945

Vesicle trafficking > endocytic trafficking > Retromer-mediated protein recycling > Retromer complex > component VPS26 (1):
SEGI_13384
